Organism: Georgenia muralis. Proteins placed by automatic annotation (unreviewed entries).

Member: dTDP-4-dehydrorhamnose 3,5-epimerase (EC 5.1.3.13). Genes: EDD32_0313 (A0A3N4YXK6)
  dTDP-4-dehydro-6-deoxy-alpha-D-glucose = dTDP-4-dehydro-beta-L-rhamnose [RHEA:16969]
Other members. Genes: EDD32_0311 (A0A3N4Z034)

Pathway: dTDP-L-rhamnose biosynthesis (carbohydrate biosynthesis) in Georgenia muralis.
